Pathway: Phenylalanine, tyrosine and tryptophan biosynthesis - Bacillus sp. Y1
KEGG pathway bacq00400
Organism: Bacillus sp. Y1 (Prokaryotes > Bacteria > Bacilli > Bacillus)
Genes are placed on KEGG's reference pathway by orthology. The organism may not use every step.
Class: Metabolism > Amino acid metabolism

Shikimate pathway, phosphoenolpyruvate + erythrose-4P => chorismate (module M00022, complete in this genome)
(1) Phosphoenolpyruvate + D-Erythrose 4-phosphate => 2-Dehydro-3-deoxy-D-arabino-heptonate 7-phosphate. Phosphoenolpyruvate + D-Erythrose 4-phosphate + H2O <=> 2-Dehydro-3-deoxy-D-arabino-heptonate 7-phosphate + Orthophosphate (R01826, EC 2.5.1.54). Catalysed by 3-deoxy-7-phosphoheptulonate synthase / chorismate mutase: DOE78_19205.
(2) 2-Dehydro-3-deoxy-D-arabino-heptonate 7-phosphate => 3-Dehydroquinate. 2-Dehydro-3-deoxy-D-arabino-heptonate 7-phosphate <=> 3-Dehydroquinate + Orthophosphate (R03083, EC 4.2.3.4). Catalysed by 3-dehydroquinate synthase: DOE78_16065.
(3) 3-Dehydroquinate <=> 3-Dehydroshikimate. 3-Dehydroquinate <=> 3-Dehydroshikimate + H2O (R03084, EC 4.2.1.10). Catalysed by 3-dehydroquinate dehydratase I: DOE78_21300; 3-dehydroquinate dehydratase II: aroQ (DOE78_02830).
(4) 3-Dehydroshikimate <=> Shikimate. Shikimate + NADP+ <=> 3-Dehydroshikimate + NADPH + H+ (R02413, EC 1.1.1.25). Catalysed by shikimate dehydrogenase: aroE (DOE78_17585).
(5) Shikimate => Shikimate 3-phosphate. ATP + Shikimate <=> ADP + Shikimate 3-phosphate (R02412, EC 2.7.1.71). Catalysed by shikimate kinase: DOE78_20615.
(6) Shikimate 3-phosphate <=> 5-O-(1-Carboxyvinyl)-3-phosphoshikimate. Phosphoenolpyruvate + Shikimate 3-phosphate <=> Orthophosphate + 5-O-(1-Carboxyvinyl)-3-phosphoshikimate (R03460, EC 2.5.1.19). Catalysed by 3-phosphoshikimate 1-carboxyvinyltransferase: aroA (DOE78_16045).
(7) 5-O-(1-Carboxyvinyl)-3-phosphoshikimate => Chorismate. 5-O-(1-Carboxyvinyl)-3-phosphoshikimate <=> Chorismate + Orthophosphate (R01714, EC 4.2.3.5). Catalysed by chorismate synthase: DOE78_16070.

Tryptophan biosynthesis, chorismate => tryptophan (module M00023, complete in this genome)
(1) Chorismate => Anthranilate. Chorismate + Ammonia <=> Anthranilate + Pyruvate + H2O (R00985, EC 4.1.3.27). Catalysed by anthranilate synthase component I: DOE78_15070; anthranilate synthase component II: DOE78_15065. Alternatively: Chorismate + L-Glutamine <=> Anthranilate + Pyruvate + L-Glutamate (R00986, EC 4.1.3.27). Catalysed by anthranilate synthase component I: DOE78_15070; anthranilate synthase component II: DOE78_15065.
(2) Anthranilate <=> N-(5-Phospho-D-ribosyl)anthranilate. N-(5-Phospho-D-ribosyl)anthranilate + Diphosphate <=> Anthranilate + 5-Phospho-alpha-D-ribose 1-diphosphate (R01073, EC 2.4.2.18). Catalysed by anthranilate phosphoribosyltransferase: trpD (DOE78_15060).
(3) N-(5-Phospho-D-ribosyl)anthranilate <=> 1-(2-Carboxyphenylamino)-1-deoxy-D-ribulose 5-phosphate (R03509, EC 5.3.1.24). Catalysed by phosphoribosylanthranilate isomerase: DOE78_15050.
(4) 1-(2-Carboxyphenylamino)-1-deoxy-D-ribulose 5-phosphate <=> Indoleglycerol phosphate. 1-(2-Carboxyphenylamino)-1-deoxy-D-ribulose 5-phosphate <=> Indoleglycerol phosphate + CO2 + H2O (R03508, EC 4.1.1.48). Catalysed by indole-3-glycerol phosphate synthase: DOE78_15055.
(5) Indoleglycerol phosphate <=> L-Tryptophan. L-Serine + Indoleglycerol phosphate <=> L-Tryptophan + D-Glyceraldehyde 3-phosphate + H2O (R02722, EC 4.2.1.20). Catalysed by tryptophan synthase alpha chain: DOE78_15040; tryptophan synthase beta chain: trpB (DOE78_15045).

Phenylalanine biosynthesis, chorismate => phenylpyruvate => phenylalanine (module M00024, partly present)
(1) Chorismate <=> Prephenate (R01715, EC 5.4.99.5). Catalysed by chorismate mutase: aroH (DOE78_16060); chorismate mutase: DOE78_17910; 3-deoxy-7-phosphoheptulonate synthase / chorismate mutase: DOE78_19205.
(2) Prephenate => Phenylpyruvate. Prephenate <=> Phenylpyruvate + H2O + CO2 (R01373, EC 4.2.1.51). Catalysed by prephenate dehydratase: DOE78_17905.
(3) Phenylpyruvate <=> L-Phenylalanine. L-Phenylalanine + 2-Oxoglutarate <=> Phenylpyruvate + L-Glutamate (R00694, EC 2.6.1.1, 2.6.1.9). Catalysed by aspartate aminotransferase: DOE78_15915; histidinol-phosphate aminotransferase: DOE78_16055.

Tyrosine biosynthesis, chorismate => HPP => tyrosine (module M00025, partly present)
(1) Chorismate <=> Prephenate. Reaction R01715 (aroH, DOE78_17910, DOE78_19205), as in step 1 of module M00024.
(2) Prephenate <=> 3-(4-Hydroxyphenyl)pyruvate. Prephenate + NAD+ <=> 3-(4-Hydroxyphenyl)pyruvate + CO2 + NADH + H+ (R01728, EC 1.3.1.12). Catalysed by prephenate dehydrogenase: DOE78_16050.
(3) 3-(4-Hydroxyphenyl)pyruvate <=> L-Tyrosine. L-Tyrosine + 2-Oxoglutarate <=> 3-(4-Hydroxyphenyl)pyruvate + L-Glutamate (R00734, EC 2.6.1.1, 2.6.1.9). Catalysed by aspartate aminotransferase: DOE78_15915; histidinol-phosphate aminotransferase: DOE78_16055.

Further reactions
- L-Arogenate => L-Phenylalanine. L-Arogenate <=> L-Phenylalanine + H2O + CO2 (R00691, EC 4.2.1.51). Catalysed by prephenate dehydratase: DOE78_17905.
- Indoleglycerol phosphate <=> Indole. Indoleglycerol phosphate <=> Indole + D-Glyceraldehyde 3-phosphate (R02340, EC 4.2.1.20). Catalysed by tryptophan synthase alpha chain: DOE78_15040; tryptophan synthase beta chain: trpB.
- Indole => L-Tryptophan. L-Serine + Indole <=> L-Tryptophan + H2O (R00674, EC 4.2.1.20). Catalysed by tryptophan synthase alpha chain: DOE78_15040; tryptophan synthase beta chain: trpB.

Modules complete in this genome
- Shikimate pathway, phosphoenolpyruvate + erythrose-4P => chorismate (M00022)
- Tryptophan biosynthesis, chorismate => tryptophan (M00023)
